# Enzyme classification > EC_6 ligases

Organism: Aquilegia oxysepala
Source: MapMan bin assignment (PLAZA 5.0)

Enzyme classification > EC_6 ligases > EC_6.1 ligase forming carbon-oxygen bond (1):
Aqoxy2G01584

Enzyme classification > EC_6 ligases > EC_6.2 ligase forming carbon-sulfur bond (4):
Aqoxy6G00962, Aqoxy5G04224, Aqoxy2G02655, Aqoxy7G00114

Enzyme classification > EC_6 ligases > EC_6.3 ligase forming carbon-nitrogen bond (4):
Aqoxy2G03175, Aqoxy480s002, Aqoxy5G01116, Aqoxy5G02405

Identifier: 50.6
Parent bin: Enzyme classification
Child terms with annotated genes: Enzyme classification > EC_6 ligases > EC_6.1 ligase forming carbon-oxygen bond (1); Enzyme classification > EC_6 ligases > EC_6.2 ligase forming carbon-sulfur bond (4); Enzyme classification > EC_6 ligases > EC_6.3 ligase forming carbon-nitrogen bond (4)
